# KEGG_A/G-SPECIFIC_ADENINE_GLYCOSYLASE

Organism: Populus trichocarpa
Source: PlantGSEA

A/G-specific adenine glycosylase

Genes (2):
- Potri.014G198000
- Potri.014G173000
